Dietzia kunjamensis 313
=======================

Carbohydrate-active enzymes of this genome, by CAZy family (locus or protein name [GenBank protein]).
Taxonomy ID: 322509
Lineage: cellular organisms; Bacteria; Bacillati; Actinomycetota; Actinomycetes; Mycobacteriales; Dietziaceae; Dietzia
Glycoside Hydrolases (GH) in 31 proteins; GlycosylTransferases (GT) in 49 proteins; Carbohydrate Esterases (CE) in 4 proteins; Carbohydrate-Binding Modules (CBM) in 3 proteins

GH1
  NHB83_10135 [USX44651.1]
GH3
  NHB83_15175 [USX45543.1]
GH5
  NHB83_18250 [USX47937.1]
GH13
  NHB83_02900 (TreS) [USX46458.1]
  NHB83_09145 [USX44478.1]
  NHB83_05090 (fragment) [USX47510.1]
  NHB83_06360 (TreY) [USX47068.1]
GH23
  NHB83_18355 [USX47958.1]
  NHB83_18100 [USX47819.1]
GH25
  NHB83_15015 [USX45513.1]
GH26
  NHB83_13945 [USX47663.1]
GH31
  NHB83_10170 [USX44655.1]
GH39
  NHB83_08260 [USX47393.1]
GH43
  NHB83_03375 [USX46546.1]
GH65
  NHB83_14075 [USX45337.1]
  NHB83_01640 [USX46241.1]
GH77
  NHB83_03665 (MalQ) [USX46593.1]
GH178
  NHB83_12130 [USX44994.1]
GH183
  NHB83_06720 [USX47134.1]
  NHB83_06725 [USX47135.1]
  NHB83_06710 [USX47132.1]
  NHB83_10795 [USX44757.1]
  NHB83_01085 [USX46140.1]
GHnc
  NHB83_03745 [USX46608.1]
  NHB83_15675 [USX45638.1]
  NHB83_09405 [USX47724.1]
  NHB83_10875 [USX44770.1]
  NHB83_11130 [USX44813.1]
GT2
  NHB83_18270 [USX47941.1]
  NHB83_01350 [USX46192.1]
  NHB83_02495 [USX46386.1]
  NHB83_07365 [USX47239.1]
  NHB83_16295 [USX45753.1]
  NHB83_13935 [USX45313.1]
  NHB83_01505 [USX47719.1]
  NHB83_01460 [USX46212.1]
  NHB83_04355 [USX46715.1]
  NHB83_02490 [USX46385.1]
  NHB83_03205 [USX46517.1]
  NHB83_12320 [USX45026.1]
GT2+GT2
  NHB83_18265 [USX47940.1]
GT4
  NHB83_08240 [USX47566.1]
  NHB83_08215 [USX47385.1]
  NHB83_13910 (MshA) [USX45308.1]
  NHB83_15090 [USX45527.1]
  NHB83_08255 [USX47392.1]
  NHB83_12140 [USX44996.1]
  NHB83_06095 [USX47019.1]
  NHB83_13190 [USX45188.1]
  NHB83_13185 [USX45187.1]
  NHB83_13230 (fragment) [USX45192.1]
  NHB83_13310 [USX45204.1]
  NHB83_08195 [USX47381.1]
  NHB83_16290 [USX45752.1]
  NHB83_09445 (GlgA) [USX44530.1]
  NHB83_13175 [USX45185.1]
  NHB83_08145 [USX47563.1]
  NHB83_08200 (fragment) [USX47382.1]
GT20
  NHB83_03315 [USX46535.1]
GT28
  NHB83_06225 (MurG) [USX47045.1]
GT39
  NHB83_11160 [USX44819.1]
GT51
  NHB83_02235 [USX47462.1]
GT53
  NHB83_01410 [USX46203.1]
  NHB83_03600 [USX46586.1]
  NHB83_01415 [USX46204.1]
GT81
  NHB83_15385 [USX45583.1]
GT85
  NHB83_01420 [USX46205.1]
  NHB83_02505 (fragment) [USX46388.1]
GT87
  NHB83_17315 [USX45931.1]
  NHB83_15750 [USX45650.1]
  NHB83_00980 [USX46120.1]
GT89
  NHB83_01365 [USX46195.1]
GT119
  NHB83_06220 (FtsW) [USX47044.1]
  NHB83_00170 [USX45975.1]
GT121
  NHB83_13170 [USX45184.1]
GTnc
  NHB83_10955 (fragment) [USX44786.1]
  NHB83_13235 [USX45193.1]
CE1
  NHB83_01375 [USX46197.1]
  NHB83_01370 [USX46196.1]
CE14
  NHB83_10065 (McA) [USX44637.1]
  NHB83_09525 (MshB) [USX44544.1]
CBM48+GH13
  NHB83_09150 (GlgB) [USX44479.1]
  NHB83_06330 (TreZ) [USX47524.1]
  NHB83_06365 (GlgX) [USX47069.1]